A KEGG organism pathway
Organism: Helicoverpa armigera (cotton bollworm) (Eukaryotes > Animals > Insects > Lepidoptera)
Derived from the reference map by orthology, which does not show that the pathway is active here.

## Interactions and regulation (reference wiring, genes placed by orthology)
* Key: -> activation, -| inhibition, => induced expression, =| repressed expression, --- binding, -+- dissociation, ..> indirect effect, -/- lost interaction, ... state change.
* tefu phosphorylates 110376133 [BRCA1]
* 110376133 [BRCA1] --- 110375603 [BRIP1]; 110381420 [BARD1]; 110381274 [FAM175A]
* 110376133 [BRCA1] is linked to 110382284 [BRCA2] (relation type not given)
* 110375603 [BRIP1] --- mus101
* rad50 --- mre11
* rad50 is linked to Nbs (relation type not given)
* 110383898 [BABAM] --- 110384078 [BRE]; 110369935 [BRCC3]; 110381274 [FAM175A]

## Genes
* PNPase (110382796): polyribonucleotide nucleotidyltransferase [K00962; EC 2.7.7.8]
* Cdk1 (110370806): cyclin-dependent kinase 1 [K02087; EC 2.7.11.22, 2.7.11.23]
* Cdk2 (110381543): LOW QUALITY PROTEIN: cyclin-dependent kinase 2 [K02206; EC 2.7.11.22]
* Mcm5 (110378597): DNA replication licensing factor Mcm5 [K02209; EC 5.6.2.3]
* Mcm7 (110370315): DNA replication licensing factor MCM7 [K02210; EC 5.6.2.3]
* dpa (110369901): DNA replication licensing factor MCM4 [K02212; EC 5.6.2.3]
* PolD1 (110375678): DNA polymerase delta catalytic subunit [K02327; EC 2.7.7.7]
* PolD2 (110370208): DNA polymerase delta subunit 2 [K02328]
* Mcm2 (110371391): DNA replication licensing factor Mcm2 [K02540; EC 5.6.2.3]
* Mcm3 (110380019): DNA replication licensing factor Mcm3 [K02541; EC 5.6.2.3]
* Mcm6 (110380296): DNA replication licensing factor MCM6 [K02542; EC 5.6.2.3]
* Rad1 (110370768): cell cycle checkpoint protein RAD1 [K02830; EC 3.1.11.2]
* mtSSB (110377334): single-stranded DNA-binding protein, mitochondrial [K03111]
* Top3alpha (110375433): DNA topoisomerase 3-alpha [K03165; EC 5.6.2.1]
* Top3beta (110376704): LOW QUALITY PROTEIN: DNA topoisomerase 3-beta-1 [K03165; EC 5.6.2.1]
* 110379575: DNA polymerase delta subunit 3 [K03504]
* p53 (110371726): cellular tumor antigen P53 [K04451]
* spn-A (110377470): DNA repair protein RAD51 homolog 1 [K04482]
* tefu (110371961): serine-protein kinase ATM [K04728; EC 2.7.11.1]
* mei-41 (110375320): serine/threonine-protein kinase ATR [K06640; EC 2.7.11.1]
* Chk2 (110374774): ovarian-specific serine/threonine-protein kinase Lok [K06641; EC 2.7.11.1]
* Rad17 (110374781): cell cycle checkpoint protein RAD17 isoform X1 [K06662]
* RpA-70 (110374725): replication protein A 70 kDa DNA-binding subunit [K07466]
* Mlh1 (110380300): DNA mismatch repair protein Mlh1 [K08734]
* Msh6 (110379891): DNA mismatch repair protein MSH6 [K08737]
* 110382284: breast cancer type 2 susceptibility protein [K08775]
* mus81 (110378453): crossover junction endonuclease MUS81 [K08991; EC 3.1.22.-]
* Ubc13 (110377527): ubiquitin-conjugating enzyme E2 N [K10580; EC 2.3.2.23]
* HERC2 (110374456): probable E3 ubiquitin-protein ligase HERC2 [K10595; EC 2.3.2.26]
* 110376133: breast cancer type 1 susceptibility protein homolog isoform X1 [K10605; EC 2.3.2.27]
* 110371607: E3 ubiquitin-protein ligase RNF8 isoform X1 [K10667; EC 2.3.2.27]
* 110381420: BRCA1-associated RING domain protein 1 [K10683]
* Uev1A (110379627): ubiquitin-conjugating enzyme E2 variant 2 [K10704]
* mus101 (110383085): DNA topoisomerase 2-binding protein 1 [K10728]
* RecQ4 (110370115): LOW QUALITY PROTEIN: ATP-dependent DNA helicase Q4 [K10730; EC 5.6.2.4]
* RPA2 (110374791): replication protein A 32 kDa subunit [K10739]
* Dna2 (110370810): DNA replication ATP-dependent helicase/nuclease Dna2 [K10742; EC 5.6.2.3, 3.1.-.-]
* tos (110372013): exonuclease 1 [K10746; EC 3.1.-.-]
* DNAlig1 (110376636): DNA ligase 1 [K10747; EC 6.5.1.1, 6.5.1.6, 6.5.1.7]
* mre11 (110379039): LOW QUALITY PROTEIN: double-strand break repair protein MRE11 [K10865]
* rad50 (110374746): DNA repair protein RAD50 [K10866; EC 3.6.-.-]
* Nbs (110375935): nibrin isoform X1 [K10867]
* 110377231: DNA repair protein RAD51 homolog 3 [K10870]
* 110381302: basic proline-rich protein isoform X1 [K10873]
* okr (110370849): DNA repair and recombination protein RAD54-like [K10875; EC 5.6.2.-]
* 110373415: DNA repair protein XRCC3 [K10880]
* mms4 (110373654): crossover junction endonuclease EME1 [K10882; EC 3.1.22.-]
* Fancm (110383937): Fanconi anemia group M protein [K10896]
* Blm (110376918): RecQ-like DNA helicase Blm [K10901; EC 5.6.2.4]
* RecQ5 (110371616): ATP-dependent DNA helicase Q5 [K10902; EC 5.6.2.4]
* Hus1-like (110378791): checkpoint protein HUS1 isoform X1 [K10903]
* 110382076: RecQ-mediated genome instability protein 1-like [K10990]
* Rad9 (110370917): cell cycle checkpoint control protein RAD9A [K10994; EC 3.1.11.2]
* H2ax-l (110377947): histone H2A, sperm [K11251]
* His2Av (110381558): histone H2A.V [K11251]
* 126056180: LOW QUALITY PROTEIN: histone H2A [K11251]
* 135118863: histone H2A, sperm-like [K11251]
* 135118869: histone H2A, sperm-like [K11251]
* 135119127: LOW QUALITY PROTEIN: histone H2A-like [K11251]
* pds5 (110377622): sister chromatid cohesion protein PDS5 homolog B-B isoform X1 [K11267]
* 110384646: histone H1.1, embryonic-like [K11275]
* 135119115: histone H1-like [K11275]
* 135119117: LOW QUALITY PROTEIN: histone H1-like [K11275]
* 110369935: lys-63-specific deubiquitinase BRCC36 [K11864; EC 3.4.19.-]
* 110384078: BRISC and BRCA1-A complex member 2 [K12173]
* slx1 (110381984): structure-specific endonuclease subunit SLX1 homolog [K15078; EC 3.6.1.-]
* Pif1 (110375385): ATP-dependent DNA helicase PIF1 [K15255; EC 5.6.2.3]
* Gen (110384038): flap endonuclease GEN isoform X1 [K15338; EC 3.1.-.-]
* 110375603: Fanconi anemia group J protein homolog isoform X1 [K15362; EC 5.6.2.3]
* 110381274: BRISC complex subunit FAM175B isoform X1 [K20774]
* 110383898: BRISC and BRCA1-A complex member 1 [K20776]
* 110383776: uncharacterized protein LOC110383776 [K20779; EC 2.3.2.31]
* 110372136: uncharacterized protein LOC110372136 isoform X1 [K20780]
* 110384300: tumor suppressor p53-binding protein 1 [K20915]
* 110370466: E3 SUMO-protein ligase NSE2 [K22756; EC 2.3.2.-]
* 110372703: fidgetin-like protein 1 [K22766; EC 5.6.2.-]
* SMC5 (110371161): structural maintenance of chromosomes protein 5 [K22803]
* Nse1 (110375651): non-structural maintenance of chromosomes element 1 homolog [K22817; EC 2.3.2.27]
* 110373181: non-structural maintenance of chromosomes element 3 homolog [K22823]
* 110381771: EP300-interacting inhibitor of differentiation 3 [K22825]

Name of this pathway: Homologous recombination - Helicoverpa armigera (cotton bollworm)
KEGG pathway haw03440
Class: Genetic Information Processing > Replication and repair
